NAD(+) biosynthesis in Candidatus Entotheonella factor

Class: Cofactor biosynthesis. Proteins placed by automatic annotation (unreviewed entries).

Sub-pathway: iminoaspartate from L-aspartate (dehydrogenase route)
Step 1 of 1: aspartate dehydrogenase (EC 1.4.1.21). Genes: nadX (ETSY1_06705, W4LW72)
  L-aspartate + NADP(+) + H2O = oxaloacetate + NH4(+) + NADPH + H(+) [RHEA:11784]
  L-aspartate + NAD(+) + H2O = oxaloacetate + NH4(+) + NADH + H(+) [RHEA:11788]

Sub-pathway: iminoaspartate from L-aspartate (oxidase route)
Step 1 of 1: L-aspartate oxidase (EC 1.4.3.16). Genes: ETSY1_23710 (W4LHH7)
  L-aspartate + O2 = iminosuccinate + H2O2 [RHEA:25876]

Sub-pathway: quinolinate from L-kynurenine
Step 1 of 3: kynurenine 3-monooxygenase (EC 1.14.13.9). Genes: kmo (ETSY1_16275, W4LM81)
  L-kynurenine + NADPH + O2 + H(+) = 3-hydroxy-L-kynurenine + NADP(+) + H2O [RHEA:20545]
Step 2 of 3: kynureninase (EC 3.7.1.3). Genes: kynU (ETSY1_16280, W4LLW1)
  L-kynurenine + H2O = anthranilate + L-alanine + H(+) [RHEA:16813]
  3-hydroxy-L-kynurenine + H2O = 3-hydroxyanthranilate + L-alanine + H(+) [RHEA:25143]

Sub-pathway: quinolinate from iminoaspartate
Step 1 of 1: quinolinate synthase (EC 2.5.1.72). Genes: nadA (ETSY1_39610, W4L5N9)
  iminosuccinate + dihydroxyacetone phosphate = quinolinate + phosphate + 2 H2O + H(+) [RHEA:25888]

Sub-pathway: nicotinate D-ribonucleotide from quinolinate
Step 1 of 1: nicotinate-nucleotide diphosphorylase (carboxylating) (EC 2.4.2.19). Genes: ETSY1_09380 (W4LU44)
  nicotinate beta-D-ribonucleotide + CO2 + diphosphate = quinolinate + 5-phospho-alpha-D-ribose 1-diphosphate + 2 H(+) [RHEA:12733]

Sub-pathway: deamido-NAD(+) from nicotinate D-ribonucleotide
Step 1 of 1: nicotinate-nucleotide adenylyltransferase (EC 2.7.7.18). Genes: nadD (ETSY1_00740, W4LZR4)
  nicotinate beta-D-ribonucleotide + ATP + H(+) = deamido-NAD(+) + diphosphate [RHEA:22860]

Sub-pathway: NAD(+) from deamido-NAD(+) (L-Gln route)
Step 1 of 1: NAD(+) synthase (glutamine-hydrolyzing) (EC 6.3.5.1). Genes: nadE (ETSY1_16325, W4LMD3)
  deamido-NAD(+) + L-glutamine + ATP + H2O = L-glutamate + AMP + diphosphate + NAD(+) + H(+) [RHEA:24384]
